One subsystem of EMBL GEMs Rhodococcus triatomae DSM 44892, a genome-scale metabolic model of Rhodococcus triatomae DSM 44892: 3 reactions and 10 genes.
The model file names no subsystems; reactions are grouped by the subsystem or pathway that their identifiers have in BiGG, VMH, KEGG or MetaCyc, so a group may be only a fragment of its pathway.

1. Acyl-CoA dehydrogenase (butanoyl-CoA), EC 1.3.99.2
   Crotonoyl-CoA + H+ + NADH => Butanoyl-CoA + NAD+  (cytosol)
   Genes: WP_072736356.1 or WP_072737141.1 or WP_072737342.1 or WP_072738302.1 or WP_072739426.1 or WP_072739843.1

2. Acyl-CoA dehydrogenase (hexanoyl-CoA), EC 1.3.1.44
   H+ + Trans-Hex-2-enoyl-CoA + NADH => Hexanoyl-CoA (n-C6:0CoA) + NAD+  (cytosol)
   Genes: WP_072736356.1 or WP_072737141.1 or WP_072739843.1

3. Fatty acid  CoA ligase  tetradecanoate
   ATP + CoA + Tetradecanoate (n-C14:0) => AMP + Diphosphate + Tetradecanoyl-CoA (n-C14:0CoA)  (cytosol)
   Genes: WP_072737193.1 or WP_072737201.1 or WP_072738083.1 or WP_072738452.1

Subsystem: Fatty Acid Degradation